Aromatic amino acid biosynthesis in Streptobacillus moniliformis DSM 12112

Genome GCF_000024565.1 (Fusobacteriota); 1 of 23 orthologous groups present.

- AroE, Shikimate 5-dehydrogenase (COG0169; EC 1.1.1.25): SMON_RS03800 (WP_012858766.1, 275 aa)
Not found in this genome: AroGA (COG2876), AroG1 (COG0722), AroG2 (COG3200), AroB (COG0337), AroD (COG0710), AroQ (COG0757), AroK (COG0703), AroK2 (COG1685), AroA (COG0128), AroC (COG0082), PheA (COG1605), AroH (COG4401), PheA2 (COG0077), TyrA (COG0287), TrpE (COG0147), PabA (COG0512), TrpD (COG0547), TrpF (COG0135), TrpC (COG0134), TrpA (COG0159), TrpB (COG0133), TrpB2 (COG1350)
